IgSF CAM signaling - Pseudocercospora fijiensis
KEGG pathway pfj04517
Organism: Pseudocercospora fijiensis (Eukaryotes > Fungi > Ascomycetes > Dothideomycetes)
The steps and any description are KEGG's general ones. This genome's genes are matched to them by orthology.

Interactions and regulation (reference wiring, genes placed by orthology)
* Key: -> activation, -| inhibition, => induced expression, =| repressed expression, --- binding, -+- dissociation, ..> indirect effect, -/- lost interaction, ... state change.
* MYCFIDRAFT_48302 [PAK1] -> MYCFIDRAFT_162904 [CDC42]; MYCFIDRAFT_49571 [RAC1]
* MYCFIDRAFT_126279 [PXN] -| MYCFIDRAFT_26297 [ARF6]
* MYCFIDRAFT_26297 [ARF6] -> MYCFIDRAFT_49571 [RAC1]
* MYCFIDRAFT_213564 [WASL] -> MYCFIDRAFT_84986 [ARPC5] group (MYCFIDRAFT_84986 [ARPC5], MYCFIDRAFT_185526 [ARPC4], MYCFIDRAFT_63746 [ARPC3], MYCFIDRAFT_49947 [ARPC1A_B], MYCFIDRAFT_144618 [ACTR3], MYCFIDRAFT_48490 [ACTR2], MYCFIDRAFT_70735 [ARPC2]) (indirect effect)
* MYCFIDRAFT_152688 [RHOA]/MYCFIDRAFT_203405 [RHOA]/MYCFIDRAFT_49571 [RAC1] -> MYCFIDRAFT_126279 [PXN] (indirect effect)
* MYCFIDRAFT_104873 [PRKCA] -> MYCFIDRAFT_60280 [P38]; MYCFIDRAFT_51107 [ERK] (indirect effect)

Genes
* MYCFIDRAFT_60882: hypothetical protein [K07374]
* MYCFIDRAFT_54941: tubulin beta chain [K07375]
* MYCFIDRAFT_81734: hypothetical protein [K10418]
* MYCFIDRAFT_152688: hypothetical protein [K04513]
* MYCFIDRAFT_203405: hypothetical protein [K04513]
* MYCFIDRAFT_48302: hypothetical protein [K04409; EC 2.7.11.1]
* MYCFIDRAFT_162904: hypothetical protein [K04393]
* MYCFIDRAFT_49571: hypothetical protein [K04392]
* GSK3 (MYCFIDRAFT_50287): serine/threonine protein kinase [K03083; EC 2.7.11.26]
* MYCFIDRAFT_213564: hypothetical protein [K23612]
* MYCFIDRAFT_214725: hypothetical protein [K10352]
* MYCFIDRAFT_126279: enigma family member protein [K05760]
* MYCFIDRAFT_26297: hypothetical protein [K07941]
* MYCFIDRAFT_48490: hypothetical protein [K17260]
* MYCFIDRAFT_144618: hypothetical protein [K18584]
* MYCFIDRAFT_49947: hypothetical protein [K05757]
* MYCFIDRAFT_70735: hypothetical protein [K05758]
* MYCFIDRAFT_63746: hypothetical protein [K05756]
* MYCFIDRAFT_185526: hypothetical protein [K05755]
* MYCFIDRAFT_84986: hypothetical protein [K05754]
* MYCFIDRAFT_104873: hypothetical protein [K02677; EC 2.7.11.13]
* MYCFIDRAFT_60280: mitogen-activated protein kinase [K04441; EC 2.7.11.24]
* MYCFIDRAFT_51107: MAP kinase [K04371; EC 2.7.11.24]
* MYCFIDRAFT_164120: hypothetical protein [K06276; EC 2.7.11.1]
* MYCFIDRAFT_152766: hypothetical protein [K07836]
